Organism: Mus musculus (translated from human by orthology)
Evidence: text mining, prediction, high-throughput screens or automatic expansion of pathway diagrams; not curated as such by hand

Text-mined or predicted regulation:
- Transcription factors without a cited paper, each regulates transcription of [this gene product]: Foxa1, Foxp1, Tfap2c [PAZAR, DoRothEA confidence D]

Target: Castor2
Identifier: Q8CAB8
Protein name: Cytosolic arginine sensor for mTORC1 subunit 2